XMP biosynthesis via de novo pathway in Pseudorhizobium banfieldiae

Class: Purine metabolism. Proteins placed by automatic annotation (unreviewed entries).

Sub-pathway: XMP from IMP
Step 1 of 1: IMP dehydrogenase (EC 1.1.1.205). Genes: guaB (NT26_0382, L0NBD0)
  IMP + NAD(+) + H2O = XMP + NADH + H(+) [RHEA:11708]
